Glutathione metabolism in Bhargavaea ginsengi

Class: Sulfur metabolism. Proteins placed by automatic annotation (unreviewed entries).

Member: gamma-glutamyltransferase (EC 2.3.2.2); glutathione gamma-glutamate hydrolase (EC 3.4.19.13). Genes: SAMN04488127_0525 (A0A1H6TM08)
  an N-terminal (5-L-glutamyl)-[peptide] + an alpha-amino acid = 5-L-glutamyl amino acid + an N-terminal L-alpha-aminoacyl-[peptide] [RHEA:23904]
  glutathione + H2O = L-cysteinylglycine + L-glutamate [RHEA:28807]
  an S-substituted glutathione + H2O = an S-substituted L-cysteinylglycine + L-glutamate [RHEA:59468]
